Organism: Pseudomonas baltica. Proteins placed by automatic annotation (unreviewed entries).

Member: chorismate lyase (EC 4.1.3.40). Genes: ubiC (H7993_13240, A0A7X1G7V4)
  chorismate = 4-hydroxybenzoate + pyruvate [RHEA:16505]
Member: 4-hydroxybenzoate polyprenyltransferase (EC 2.5.1.39). Genes: ubiA (H7993_13235, A0A7X1G6H7)
  all-trans-octaprenyl diphosphate + 4-hydroxybenzoate = 4-hydroxy-3-(all-trans-octaprenyl)benzoate + diphosphate [RHEA:27782]
Member: 2-methoxy-6-polyprenyl-1,4-benzoquinol methylase (EC 2.1.1.201); demethylmenaquinone methyltransferase (EC 2.1.1.163). Genes: ubiE (H7993_15720, A0A7X1KUI1)
  a 2-methoxy-6-(all-trans-polyprenyl)benzene-1,4-diol + S-adenosyl-L-methionine = a 5-methoxy-2-methyl-3-(all-trans-polyprenyl)benzene-1,4-diol + S-adenosyl-L-homocysteine + H(+) [RHEA:28286]
  a 2-demethylmenaquinol + S-adenosyl-L-methionine = a menaquinol + S-adenosyl-L-homocysteine + H(+) [RHEA:42640]
Member: 4-hydroxy-3-polyprenylbenzoate decarboxylase (EC 4.1.1.98). Genes: ubiD (H7993_13695, A0A7X1G821)
  a 4-hydroxy-3-(all-trans-polyprenyl)benzoate + H(+) = a 2-(all-trans-polyprenyl)phenol + CO2 [RHEA:41680]
Member: 3-demethylubiquinol 3-O-methyltransferase (EC 2.1.1.64); 2-polyprenyl-6-hydroxyphenol methylase (EC 2.1.1.222). Genes: ubiG (H7993_06250, A0A7X1G3V3)
  a 3-demethylubiquinol + S-adenosyl-L-methionine = a ubiquinol + S-adenosyl-L-homocysteine + H(+) [RHEA:44380]
  a 3-(all-trans-polyprenyl)benzene-1,2-diol + S-adenosyl-L-methionine = a 2-methoxy-6-(all-trans-polyprenyl)phenol + S-adenosyl-L-homocysteine + H(+) [RHEA:31411]
Member: 3-demethoxyubiquinol 3-hydroxylase (EC 1.14.99.60). Genes: coq7 (H7993_18930, A0A7X1KV34)
  a 5-methoxy-2-methyl-3-(all-trans-polyprenyl)benzene-1,4-diol + AH2 + O2 = a 3-demethylubiquinol + A + H2O [RHEA:50908]
Other members. Genes: H7993_13770 (A0A7X1G6P4), ubiK (H7993_13500, A0A7X1G745), ubiB (H7993_15710, A0A7X1G7F9), ubiH (H7993_13765, A0A7X1KUF3), ubiJ (H7993_15715, A0A7X1KUJ9)

Pathway: ubiquinone biosynthesis (cofactor biosynthesis) in Pseudomonas baltica.
